O-Antigen nucleotide sugar biosynthesis - Polynucleobacter ibericus
KEGG pathway piu00541
Organism: Polynucleobacter ibericus (Prokaryotes > Bacteria > Betaproteobacteria > Polynucleobacter)
The steps and any description are KEGG's general ones. This genome's genes are matched to them by orthology.
Class: Metabolism > Glycan biosynthesis and metabolism

[ADP-LDmanHep biosynthesis, sedoheptulose-7P => ADP-LDmanHep (module M00064, complete in this genome)]
(1) Sedoheptulose 7-phosphate <=> D-glycero-beta-D-manno-Heptose 7-phosphate (R05645, EC 5.3.1.28). Catalysed by D-sedoheptulose 7-phosphate isomerase: AOC20_00170.
(2) D-glycero-beta-D-manno-Heptose 7-phosphate => D-glycero-beta-D-manno-Heptose 1,7-bisphosphate. ATP + D-glycero-beta-D-manno-Heptose 7-phosphate <=> ADP + D-glycero-beta-D-manno-Heptose 1,7-bisphosphate (R05646, EC 2.7.1.167). Catalysed by D-glycero-beta-D-manno-heptose-7-phosphate kinase: rfaE1 (AOC20_07260).
(3) D-glycero-beta-D-manno-Heptose 1,7-bisphosphate => D-glycero-beta-D-manno-Heptose 1-phosphate. D-glycero-beta-D-manno-Heptose 1,7-bisphosphate + H2O <=> D-glycero-beta-D-manno-Heptose 1-phosphate + Orthophosphate (R05647, EC 3.1.3.82). Catalysed by D-glycero-D-manno-heptose 1,7-bisphosphate phosphatase: gmhB (AOC20_08610).
(4) D-glycero-beta-D-manno-Heptose 1-phosphate => ADP-D-glycero-beta-D-manno-heptose. ATP + D-glycero-beta-D-manno-Heptose 1-phosphate <=> Diphosphate + ADP-D-glycero-beta-D-manno-heptose (R05644, EC 2.7.7.70). Catalysed by D-glycero-beta-D-manno-heptose 1-phosphate adenylyltransferase: rfaE2 (AOC20_09140).
(5) ADP-D-glycero-beta-D-manno-heptose <=> ADP-L-glycero-beta-D-manno-heptose (R05176, EC 5.1.3.20). Catalysed by ADP-L-glycero-D-manno-heptose 6-epimerase: rfaD (AOC20_07255).

[CMP-KDO biosynthesis, ribulose-5P => CMP-KDO (module M00063, complete in this genome)]
(1) D-Ribulose 5-phosphate <=> D-Arabinose 5-phosphate. D-Arabinose 5-phosphate <=> D-Ribulose 5-phosphate (R01530, EC 5.3.1.13). Catalysed by arabinose-5-phosphate isomerase: AOC20_08825.
(2) D-Arabinose 5-phosphate => 3-Deoxy-D-manno-octulosonate 8-phosphate. 3-Deoxy-D-manno-octulosonate 8-phosphate + Orthophosphate <=> Phosphoenolpyruvate + D-Arabinose 5-phosphate + H2O (R03254, EC 2.5.1.55). Catalysed by 2-dehydro-3-deoxyphosphooctonate aldolase (KDO 8-P synthase): kdsA (AOC20_04690).
(3) 3-Deoxy-D-manno-octulosonate 8-phosphate => 3-Deoxy-D-manno-octulosonate. 3-Deoxy-D-manno-octulosonate 8-phosphate + H2O <=> 3-Deoxy-D-manno-octulosonate + Orthophosphate (R03350, EC 3.1.3.45). Catalysed by 3-deoxy-D-manno-octulosonate 8-phosphate phosphatase (KDO 8-P phosphatase): AOC20_08830.
(4) 3-Deoxy-D-manno-octulosonate => CMP-3-deoxy-D-manno-octulosonate. CTP + 3-Deoxy-D-manno-octulosonate <=> Diphosphate + CMP-3-deoxy-D-manno-octulosonate (R03351, EC 2.7.7.38). Catalysed by 3-deoxy-manno-octulosonate cytidylyltransferase (CMP-KDO synthetase): kdsB (AOC20_01500).

[dTDP-L-Rha biosynthesis, Glc-1P => dTDP-L-Rha (module M00793, complete in this genome)]
(1) D-Glucose 1-phosphate => dTDP-glucose. dTTP + D-Glucose 1-phosphate <=> Diphosphate + dTDP-glucose (R02328, EC 2.7.7.24). Catalysed by glucose-1-phosphate thymidylyltransferase: rfbA (AOC20_01350).
(2) dTDP-glucose => dTDP-4-oxo-6-deoxy-D-glucose. dTDP-glucose <=> dTDP-4-oxo-6-deoxy-D-glucose + H2O (R06513, EC 4.2.1.46). Catalysed by dTDP-glucose 4,6-dehydratase: rfbB (AOC20_01340).
(3) dTDP-4-oxo-6-deoxy-D-glucose <=> dTDP-4-dehydro-beta-L-rhamnose (R06514, EC 5.1.3.13). Catalysed by dTDP-4-dehydrorhamnose 3,5-epimerase: rfbC (AOC20_01355).
(4) dTDP-4-dehydro-beta-L-rhamnose => dTDP-L-rhamnose. dTDP-L-rhamnose + NADP+ <=> dTDP-4-dehydro-beta-L-rhamnose + NADPH + H+ (R02777, EC 1.1.1.133). Catalysed by dTDP-4-dehydrorhamnose reductase: rfbD (AOC20_01345).

[UDP-GalNAcA biosynthesis, UDP-GlcNAc => UDP-GalNAcA (module M01036, complete in this genome)]
(1) UDP-N-acetyl-alpha-D-glucosamine => UDP-N-acetyl-2-amino-2-deoxy-D-glucuronate. UDP-N-acetyl-alpha-D-glucosamine + 2 NAD+ + H2O <=> UDP-N-acetyl-2-amino-2-deoxy-D-glucuronate + 2 NADH + 2 H+ (R00421, EC 1.1.1.136). Catalysed by UDP-N-acetyl-D-glucosamine/UDP-N-acetyl-D-galactosamine dehydrogenase: tviB (AOC20_01670).
(2) UDP-N-acetyl-2-amino-2-deoxy-D-glucuronate <=> UDP-N-acetyl-D-galactosaminuronic acid (R08706, EC 5.1.3.45). Catalysed by UDP-N-acetylglucosamine/UDP-N-acetyl-alpha-D-glucosaminouronate 4-epimerase: tviC (AOC20_01675).
(3) From the substrate of step 1: UDP-N-acetyl-alpha-D-glucosamine <=> UDP-N-acetyl-D-galactosamine (R00418, EC 5.1.3.7). Catalysed by UDP-N-acetylglucosamine/UDP-N-acetyl-alpha-D-glucosaminouronate 4-epimerase: tviC.
(4) UDP-N-acetyl-D-galactosamine => UDP-N-acetyl-D-galactosaminuronic acid. UDP-N-acetyl-D-galactosamine + 2 NAD+ + H2O <=> UDP-N-acetyl-D-galactosaminuronic acid + 2 NADH + 2 H+ (R06894, EC 1.1.1.-). Catalysed by UDP-N-acetyl-D-glucosamine/UDP-N-acetyl-D-galactosamine dehydrogenase: tviB.

[GDP-L-Fuc biosynthesis, GDP-Man => GDP-L-Fuc (module M01016, complete in this genome)]
(1) GDP-mannose => GDP-4-dehydro-6-deoxy-D-mannose. GDP-mannose <=> GDP-4-dehydro-6-deoxy-D-mannose + H2O (R00888, EC 4.2.1.47). Catalysed by GDPmannose 4,6-dehydratase: gmd (AOC20_01600).
(2) GDP-4-dehydro-6-deoxy-D-mannose => GDP-L-fucose. GDP-L-fucose + NADP+ <=> GDP-4-dehydro-6-deoxy-D-mannose + NADPH + H+ (R05692, EC 1.1.1.271). Catalysed by GDP-L-fucose synthase: AOC20_01605.

[Und-P-alpha-L-Ara4N biosynthesis, UDP-Glc => UDP-L-Ara4FN => Und-P-alpha-L-Ara4N (module M00761, partly present)]
(1) UDP-glucose => UDP-glucuronate. UDP-glucose + H2O + 2 NAD+ <=> UDP-glucuronate + 2 NADH + 2 H+ (R00286, EC 1.1.1.22). Catalysed by UDPglucose 6-dehydrogenase: AOC20_07265.
(2) UDP-glucuronate => UDP-L-Ara4O. Reaction R07658. No gene is listed for this step.
(3) UDP-L-Ara4O => UDP-L-Ara4N. Reaction R07659. No gene is listed for this step.
(4) UDP-L-Ara4N => UDP-L-Ara4FN. Reaction R07660. No gene is listed for this step.
(5) UDP-L-Ara4FN => Undecaprenyl phosphate alpha-L-Ara4FN. UDP-L-Ara4FN + di-trans,poly-cis-Undecaprenyl phosphate <=> Undecaprenyl phosphate alpha-L-Ara4FN + UDP (R07661, EC 2.4.2.53). Catalysed by undecaprenyl-phosphate 4-deoxy-4-formamido-L-arabinose transferase: AOC20_02315.
(6) Undecaprenyl phosphate alpha-L-Ara4FN => Undecaprenyl phosphate alpha-L-Ara4N. Undecaprenyl phosphate alpha-L-Ara4FN + H2O <=> Undecaprenyl phosphate alpha-L-Ara4N + Formate (R07662, EC 3.5.1.-). Catalysed by undecaprenyl phosphate-alpha-L-ara4FN deformylase: AOC20_02300.

[CMP-Neu5Ac biosynthesis, bacteria, UDP-GlcNAc => CMP-Neu5Ac (module M00922, partly present)]
(1) UDP-N-acetyl-alpha-D-glucosamine => N-Acetyl-D-mannosamine. UDP-N-acetyl-alpha-D-glucosamine + H2O <=> N-Acetyl-D-mannosamine + UDP (R00414, EC 3.2.1.183). Catalysed by UDP-N-acetylglucosamine 2-epimerase (hydrolysing): neuC (AOC20_01695).
(2) N-Acetyl-D-mannosamine => N-Acetylneuraminate. N-Acetylneuraminate + Orthophosphate <=> N-Acetyl-D-mannosamine + Phosphoenolpyruvate + H2O (R01804, EC 2.5.1.56). Catalysed by N-acetylneuraminate synthase: AOC20_01690.
(3) N-Acetylneuraminate <=> CMP-N-acetylneuraminate. Reaction R01117. No gene is listed for this step.

[GDP-DDmanHep biosynthesis, sedoheptulose-7P => GDP-DDmanHep (module M01028, partly present)]
(1) Sedoheptulose 7-phosphate <=> D-glycero-alpha-D-manno-Heptose 7-phosphate (R09769, EC 5.3.1.28). Catalysed by D-sedoheptulose 7-phosphate isomerase: AOC20_00170.
(2) D-glycero-alpha-D-manno-Heptose 7-phosphate => D-glycero-alpha-D-manno-Heptose 1,7-bisphosphate. Reaction R09770. No gene is listed for this step.
(3) D-glycero-alpha-D-manno-Heptose 1,7-bisphosphate => D-glycero-alpha-D-manno-Heptose 1-phosphate. D-glycero-alpha-D-manno-Heptose 1,7-bisphosphate + H2O <=> D-glycero-alpha-D-manno-Heptose 1-phosphate + Orthophosphate (R09771, EC 3.1.3.83). Catalysed by D-glycero-D-manno-heptose 1,7-bisphosphate phosphatase: gmhB.
(4) D-glycero-alpha-D-manno-Heptose 1-phosphate => GDP-D-glycero-alpha-D-manno-heptose. Reaction R09772. No gene is listed for this step.

[Further reactions]
* N-Acetyl-D-mannosamine 6-phosphate <=> N-Acetylneuraminate 9-phosphate. N-Acetylneuraminate 9-phosphate + Orthophosphate <=> N-Acetyl-D-mannosamine 6-phosphate + Phosphoenolpyruvate + H2O (R04435, EC 2.5.1.56). Catalysed by N-acetylneuraminate synthase: AOC20_01690.
* CDP-4-dehydro-6-deoxy-D-glucose => CDP-4-dehydro-3,6-dideoxy-D-glucose. CDP-4-dehydro-3,6-dideoxy-D-glucose + NAD+ + H2O <=> CDP-4-dehydro-6-deoxy-D-glucose + NADH + H+ (R03391, EC 1.17.1.1). Catalysed by CDP-4-dehydro-6-deoxyglucose reductase, E3: AOC20_07975.
* CDP-4-dehydro-6-deoxy-D-glucose => CDP-4-dehydro-3,6-dideoxy-D-glucose. CDP-4-dehydro-3,6-dideoxy-D-glucose + NADP+ + H2O <=> CDP-4-dehydro-6-deoxy-D-glucose + NADPH + H+ (R03392, EC 1.17.1.1). Catalysed by CDP-4-dehydro-6-deoxyglucose reductase, E3: AOC20_07975.
* D-Mannose 1-phosphate <=> GDP-mannose. GTP + D-Mannose 1-phosphate <=> Diphosphate + GDP-mannose (R00885, EC 2.7.7.13). Catalysed by mannose-1-phosphate guanylyltransferase / mannose-6-phosphate isomerase: AOC20_01595.
* D-Glucose 1-phosphate <=> UDP-glucose. UTP + D-Glucose 1-phosphate <=> Diphosphate + UDP-glucose (R00289, EC 2.7.7.9). Catalysed by UTP--glucose-1-phosphate uridylyltransferase: galU (AOC20_07940).
* N-Acetyl-alpha-D-glucosamine 1-phosphate => UDP-N-acetyl-alpha-D-glucosamine. UTP + N-Acetyl-alpha-D-glucosamine 1-phosphate <=> Diphosphate + UDP-N-acetyl-alpha-D-glucosamine (R00416, EC 2.7.7.23). Catalysed by bifunctional UDP-N-acetylglucosamine pyrophosphorylase / glucosamine-1-phosphate N-acetyltransferase: glmU (AOC20_09255).

[Modules complete in this genome]
* CMP-KDO biosynthesis, ribulose-5P => CMP-KDO (M00063)
* ADP-LDmanHep biosynthesis, sedoheptulose-7P => ADP-LDmanHep (M00064)
* dTDP-L-Rha biosynthesis, Glc-1P => dTDP-L-Rha (M00793)
* GDP-L-Fuc biosynthesis, GDP-Man => GDP-L-Fuc (M01016)
* UDP-GalNAcA biosynthesis, UDP-GlcNAc => UDP-GalNAcA (M01036)
